# Araip.64GCN targets

Organism: Arachis ipaensis
Source: PlantRegMap
Method: promoter motif matches that lie in conserved elements or pass the FunTFBS conservation filter

Targets with a functional binding site (FunTFBS) (8):
Araip.KEX5D, Araip.LY1EK, Araip.NXU71, Araip.X5WHZ, Araip.7569G, Araip.TVJ2C, Araip.X1GW0, Araip.IW8UC

Targets with a motif in a conserved element (119):
Araip.0K5U7, Araip.11TYZ, Araip.227GZ, Araip.23JXT, Araip.25VU1, Araip.25YZE, Araip.28FH4, Araip.2Y029, Araip.32D4M, Araip.33TM9, Araip.3P9UQ, Araip.3S1LU, Araip.3ZE9X, Araip.43QU3, Araip.47DVE, Araip.4E61M, Araip.4XG15, Araip.4Y4TF, Araip.5A463, Araip.61NRP, Araip.64DA4, Araip.6IB22, Araip.77QU1, Araip.7D99U, Araip.7N3UE,
Araip.7TS14, Araip.80QVL, Araip.81P3X, Araip.840F4, Araip.86BSW, Araip.87AEW, Araip.8F4W7, Araip.8FU6T, Araip.8G6TI, Araip.8Z1PU, Araip.921HJ, Araip.9K47M, Araip.9L44C, Araip.9P66L, Araip.9TP6E, Araip.9VV1K, Araip.A4X5Z, Araip.AFG52, Araip.AJK3R, Araip.AMA8Z, Araip.AY6FQ, Araip.B1U9G, Araip.B4K7I, Araip.B9KI6, Araip.BC99A,
Araip.BT4VK, Araip.C70HN, Araip.C7GK2, Araip.C98N5, Araip.CF8RS, Araip.CM0IR, Araip.CY9QC, Araip.DTG1S, Araip.DW1CY, Araip.F8M4F, Araip.FX3SL, Araip.GD8VH, Araip.GK5JR, Araip.GT6IX, Araip.GYY1Z, Araip.H3ZWN, Araip.H951X, Araip.HS5QL, Araip.HTB58, Araip.IV0UH, Araip.J29L0, Araip.K6V7T, Araip.KC1M7, Araip.KJQ40, Araip.KLE92,
Araip.KUG1C, Araip.L7MAN, Araip.L9NXN, Araip.LHY0G, Araip.LQ0V3, Araip.M9H9S, Araip.MQ5C2, Araip.N905Y, Araip.NF709, Araip.NLR8N, Araip.NPF88, Araip.P61QJ, Araip.P6KN8, Araip.PC2P2, Araip.Q0E3R, Araip.Q0F05, Araip.Q1JDY, Araip.Q5FBC, Araip.QE51A, Araip.RD103, Araip.S7WEN, Araip.SA2FR, Araip.SWI1N, Araip.T3636, Araip.U6C0X,
Araip.U8SW2, Araip.UDP1H, Araip.UM5IV, Araip.UUK59, Araip.V660H, Araip.V7KNI, Araip.VI2BV, Araip.VX7RG, Araip.WGQ93, Araip.WY6XF, Araip.X2AYN, Araip.X6J8A, Araip.X6PEV, Araip.X9JQZ, Araip.Y2M0K, Araip.Y3GD9, Araip.YK68Z, Araip.ZT19F, Araip.ZW7RJ
